MapMan bin: Cell cycle organisation > DNA replication > initiation > GINS DNA replication fork maintenance complex > component PSF3
Species: Physcomitrium patens
Database: MapMan bin assignment (PLAZA 5.0)
Identifier: 13.2.2.5.3
Parent bin: Cell cycle organisation > DNA replication > initiation > GINS DNA replication fork maintenance complex

Genes assigned to this bin (1):
- LOC112277235 (DNA replication complex GINS protein PSF3)
